AMP biosynthesis via de novo pathway in Collinsella stercoris DSM 13279

Class: Purine metabolism. Proteins placed by automatic annotation (unreviewed entries).

Sub-pathway: AMP from IMP
Step 1 of 2: adenylosuccinate synthase (EC 6.3.4.4). Genes: purA (COLSTE_02283, B6GDU8)
  IMP + L-aspartate + GTP = N(6)-(1,2-dicarboxyethyl)-AMP + GDP + phosphate + 2 H(+) [RHEA:15753]
Step 2 of 2: adenylosuccinate lyase (EC 4.3.2.2). Genes: purB (COLSTE_02114, B6GDD6)
  N(6)-(1,2-dicarboxyethyl)-AMP = fumarate + AMP [RHEA:16853]
  (2S)-2-[5-amino-1-(5-phospho-beta-D-ribosyl)imidazole-4-carboxamido]succinate = 5-amino-1-(5-phospho-beta-D-ribosyl)imidazole-4-carboxamide + fumarate [RHEA:23920]
